MapMan bin: Cell cycle organisation > mitosis and meiosis > meiotic recombination > meiotic double strand break initiation > accessory protein (PRD1/MEI1)
Species: Fragaria vesca
Database: MapMan bin assignment (PLAZA 5.0)
Identifier: 13.3.5.2.2
Parent bin: Cell cycle organisation > mitosis and meiosis > meiotic recombination > meiotic double strand break initiation

Genes assigned to this bin (1):
- FvH4_4g12860
